Pathway: Phenylalanine metabolism - Harmonia axyridis (harlequin ladybird)
KEGG pathway haxr00360
Organism: Harmonia axyridis (harlequin ladybird) (Eukaryotes > Animals > Insects > Coleoptera)
Derived from the reference map by orthology, which does not show that the pathway is active here.
Only part of this genome's gene assignments is listed here.
Class: Metabolism > Amino acid metabolism

Reactions:
  Phenylpyruvate <=> L-Phenylalanine. L-Phenylalanine + 2-Oxoglutarate <=> Phenylpyruvate + L-Glutamate (R00694, EC 2.6.1.1, 2.6.1.5). Catalysed by tyrosine aminotransferase: 123679227; aspartate aminotransferase, cytoplasmic: Got1 (123678359); aspartate aminotransferase, mitochondrial: Got2 (123678453).
  Phenylacetaldehyde <=> Phenylacetic acid. Phenylacetaldehyde + NAD+ + H2O <=> Phenylacetic acid + NADH + H+ (R02536, EC 1.2.1.5). Catalysed by aldehyde dehydrogenase (NAD(P)+): 123682975.
  Phenylacetaldehyde <=> Phenylacetic acid. Phenylacetaldehyde + NADP+ + H2O <=> Phenylacetic acid + NADPH + H+ (R02537, EC 1.2.1.5). Catalysed by aldehyde dehydrogenase (NAD(P)+): 123682975.
  Phenylpyruvate <=> 2-Hydroxy-3-phenylpropenoate (R01378, EC 5.3.2.1). Catalysed by phenylpyruvate tautomerase: 123676736.
  L-Phenylalanine => Phenethylamine. L-Phenylalanine <=> Phenethylamine + CO2 (R00699, EC 4.1.1.28). Catalysed by aromatic-L-amino-acid/L-tryptophan decarboxylase: 123677411, 123679005.
  Phenethylamine <=> Phenylacetaldehyde. Phenethylamine + Oxygen + H2O <=> Phenylacetaldehyde + Ammonia + Hydrogen peroxide (R02613, EC 1.4.3.4). Catalysed by monoamine oxidase: 123681865.
  L-Phenylalanine => L-Tyrosine. Tetrahydrobiopterin + L-Phenylalanine + Oxygen <=> Dihydrobiopterin + L-Tyrosine + H2O (R01795, EC 1.14.16.1). Catalysed by phenylalanine-4-hydroxylase: 123682245.
